Organism: Panicum hallii
Source: MapMan bin assignment (PLAZA 5.0)

Genes assigned to this bin (2):
- Pahal.6G144900
- Pahal.2G205800

MapMan bin: Chromatin organisation > nucleosome remodeling > SWI/SNF chromatin remodeling complexes > BAF-type modules > component BCL7B
Identifier: 12.4.1.2.3
Parent bin: Chromatin organisation > nucleosome remodeling > SWI/SNF chromatin remodeling complexes > BAF-type modules
